A KEGG organism pathway
Organism: Achromobacter spanius (Prokaryotes > Bacteria > Betaproteobacteria > Achromobacter)
Genes are placed on KEGG's reference pathway by orthology. The organism may not use every step.

Reaction sequence 1:
1. Oxaloacetate => Phosphoenolpyruvate. GTP + Oxaloacetate <=> GDP + Phosphoenolpyruvate + CO2 (R00431, EC 4.1.1.32). Catalysed by phosphoenolpyruvate carboxykinase (GTP): CVS48_15665. Alternatively: ITP + Oxaloacetate <=> IDP + Phosphoenolpyruvate + CO2 (R00726, EC 4.1.1.32). Catalysed by phosphoenolpyruvate carboxykinase (GTP): CVS48_15665.
2. Phosphoenolpyruvate <=> 2-Phospho-D-glycerate. 2-Phospho-D-glycerate <=> Phosphoenolpyruvate + H2O (R00658, EC 4.2.1.11). Catalysed by enolase 1/2/3: CVS48_27990.
3. 2-Phospho-D-glycerate <=> 3-Phospho-D-glycerate (R01518, EC 5.4.2.11). Catalysed by 2,3-bisphosphoglycerate-dependent phosphoglycerate mutase: CVS48_08015; 2,3-bisphosphoglycerate-dependent phosphoglycerate mutase: CVS48_13805.
4. 3-Phospho-D-glycerate <=> 3-Phospho-D-glyceroyl phosphate. ATP + 3-Phospho-D-glycerate <=> ADP + 3-Phospho-D-glyceroyl phosphate (R01512, EC 2.7.2.3). Catalysed by phosphoglycerate kinase: pgk (CVS48_13140).
5. 3-Phospho-D-glyceroyl phosphate <=> D-Glyceraldehyde 3-phosphate. D-Glyceraldehyde 3-phosphate + Orthophosphate + NAD+ <=> 3-Phospho-D-glyceroyl phosphate + NADH + H+ (R01061, EC 1.2.1.12). Catalysed by glyceraldehyde 3-phosphate dehydrogenase (phosphorylating): gap (CVS48_13135).
6. D-Glyceraldehyde 3-phosphate <=> Glycerone phosphate (R01015, EC 5.3.1.1). Catalysed by triosephosphate isomerase (TIM): CVS48_29030.
7. Glycerone phosphate + D-Glyceraldehyde 3-phosphate <=> D-Fructose 1,6-bisphosphate. D-Fructose 1,6-bisphosphate <=> Glycerone phosphate + D-Glyceraldehyde 3-phosphate (R01068, EC 4.1.2.13). Catalysed by fructose-bisphosphate aldolase, class II: CVS48_13400.
8. D-Fructose 1,6-bisphosphate => D-Fructose 6-phosphate. D-Fructose 1,6-bisphosphate + H2O <=> D-Fructose 6-phosphate + Orthophosphate (R00762, EC 3.1.3.11). Catalysed by fructose-1,6-bisphosphatase I: CVS48_26685.

Reaction sequence 2:
1. Pyruvate + Thiamin diphosphate => 2-(alpha-Hydroxyethyl)thiamine diphosphate. Pyruvate + Thiamin diphosphate <=> 2-(alpha-Hydroxyethyl)thiamine diphosphate + CO2 (R00014, EC 1.2.4.1). Catalysed by pyruvate dehydrogenase E1 component: aceE (CVS48_15590), aceE (CVS48_16680), CVS48_27860.
2. 2-(alpha-Hydroxyethyl)thiamine diphosphate + Enzyme N6-(lipoyl)lysine <=> [Dihydrolipoyllysine-residue acetyltransferase] S-acetyldihydrolipoyllysine + Thiamin diphosphate (R03270, EC 1.2.4.1). Catalysed by pyruvate dehydrogenase E1 component: aceE, CVS48_27860.
3. [Dihydrolipoyllysine-residue acetyltransferase] S-acetyldihydrolipoyllysine <=> Acetyl-CoA + Enzyme N6-(dihydrolipoyl)lysine. Acetyl-CoA + Enzyme N6-(dihydrolipoyl)lysine <=> CoA + [Dihydrolipoyllysine-residue acetyltransferase] S-acetyldihydrolipoyllysine (R02569, EC 2.3.1.12). Catalysed by pyruvate dehydrogenase E2 component (dihydrolipoyllysine-residue acetyltransferase): CVS48_08920, CVS48_09275, aceF (CVS48_16685).
- Alternative to steps 1-3: Pyruvate => Acetyl-CoA. Pyruvate + CoA + NAD+ <=> Acetyl-CoA + CO2 + NADH + H+ (R00209, EC 1.2.1.104). Catalysed by pyruvate dehydrogenase E1 component: aceE, CVS48_27860; dihydrolipoyl dehydrogenase: lpdA (CVS48_09270), lpdA (CVS48_16085), lpdA (CVS48_16690), CVS48_19750, lpdA (CVS48_27800); pyruvate dehydrogenase E2 component (dihydrolipoyllysine-residue acetyltransferase): CVS48_08920, CVS48_09275, aceF.
4. Enzyme N6-(dihydrolipoyl)lysine <=> Enzyme N6-(lipoyl)lysine. Enzyme N6-(dihydrolipoyl)lysine + NAD+ <=> Enzyme N6-(lipoyl)lysine + NADH + H+ (R07618, EC 1.8.1.4). Catalysed by dihydrolipoyl dehydrogenase: lpdA, CVS48_19750.

Reaction sequence 3 (genes listed for only part of it):
1. alpha-D-Glucose => alpha-D-Glucose 6-phosphate. Reaction R01786 or R02189 or R09085. No gene is listed for this step.
2. alpha-D-Glucose 6-phosphate <=> D-Fructose 6-phosphate (R13199, EC 5.3.1.9). Catalysed by glucose-6-phosphate isomerase: CVS48_10720, CVS48_23730.
3. D-Fructose 6-phosphate => D-Fructose 1,6-bisphosphate. Reaction R00756 or R05805. No gene is listed for this step.
4. D-Fructose 1,6-bisphosphate <=> Glycerone phosphate + D-Glyceraldehyde 3-phosphate. Reaction R01068 (CVS48_13400), as in step 7 of reaction sequence 1.
5. Glycerone phosphate <=> D-Glyceraldehyde 3-phosphate. Reaction R01015 (CVS48_29030), as in step 6 of reaction sequence 1.
6. D-Glyceraldehyde 3-phosphate <=> 3-Phospho-D-glyceroyl phosphate. Reaction R01061 (gap), as in step 5 of reaction sequence 1.
7. 3-Phospho-D-glyceroyl phosphate <=> 3-Phospho-D-glycerate. Reaction R01512 (pgk), as in step 4 of reaction sequence 1.
8. 3-Phospho-D-glycerate <=> 2-Phospho-D-glycerate. Reaction R01518 (CVS48_08015, CVS48_13805), as in step 3 of reaction sequence 1.
9. 2-Phospho-D-glycerate <=> Phosphoenolpyruvate. Reaction R00658 (CVS48_27990), as in step 2 of reaction sequence 1.
10. Phosphoenolpyruvate => Pyruvate. ATP + Pyruvate <=> ADP + Phosphoenolpyruvate (R00200, EC 2.7.1.40). Catalysed by pyruvate kinase: pyk (CVS48_01995).

Further reactions:
- alpha-D-Glucose <=> beta-D-Glucose (R01602, EC 5.1.3.3). Catalysed by aldose 1-epimerase: CVS48_24225.
- alpha-D-Glucose 6-phosphate <=> beta-D-Glucose 6-phosphate (R02739, EC 5.3.1.9). Catalysed by glucose-6-phosphate isomerase: CVS48_10720, CVS48_23730.
- alpha-D-Glucose 6-phosphate <=> beta-D-Fructose 6-phosphate (R02740, EC 5.3.1.9). Catalysed by glucose-6-phosphate isomerase: CVS48_10720, CVS48_23730.
- Pyruvate <=> Phosphoenolpyruvate. ATP + Pyruvate + H2O <=> AMP + Phosphoenolpyruvate + Orthophosphate (R00199, EC 2.7.9.2). Catalysed by pyruvate, water dikinase: CVS48_17215.
- Acetyl-CoA => Acetate. ATP + Acetate + CoA <=> ADP + Acetyl-CoA + Orthophosphate (R00229, EC 6.2.1.13). Catalysed by acetate---CoA ligase (ADP-forming): CVS48_09755, CVS48_11190, CVS48_23415.
- Acetate => Acetyl-CoA. ATP + Acetate + CoA <=> AMP + Diphosphate + Acetyl-CoA (R00235, EC 6.2.1.1). Catalysed by acetyl-CoA synthetase: CVS48_10110, acs (CVS48_13690), CVS48_15660, acs (CVS48_28150).
- Acetaldehyde <=> Acetate. Acetaldehyde + NAD+ + H2O <=> Acetate + NADH + H+ (R00710, EC 1.2.1.3). Catalysed by aldehyde dehydrogenase (NAD+): CVS48_10235, CVS48_16015, CVS48_25060; alcohol / (R,R)-butanediol / aldehyde dehydrogenase: CVS48_25580.
- Acetaldehyde <=> Acetate. Acetaldehyde + NADP+ + H2O <=> Acetate + NADPH + H+ (R00711, EC 1.2.1.-). Catalysed by aldehyde dehydrogenase: CVS48_04260.
- (S)-Lactate <=> Pyruvate. (S)-Lactate + NAD+ <=> Pyruvate + NADH + H+ (R00703, EC 1.1.1.27). Catalysed by L-lactate dehydrogenase: CVS48_07655.
- Ethanol <=> Acetaldehyde. Ethanol + NADP+ <=> Acetaldehyde + NADPH + H+ (R00746, EC 1.1.1.2). Catalysed by alcohol dehydrogenase (NADP+): CVS48_23210.
- Ethanol <=> Acetaldehyde. Ethanol + NAD+ <=> Acetaldehyde + NADH + H+ (R00754, EC 1.1.1.1). Catalysed by S-(hydroxymethyl)glutathione dehydrogenase / alcohol dehydrogenase: CVS48_04490; alcohol dehydrogenase, propanol-preferring: CVS48_13645, CVS48_19210; alcohol / (R,R)-butanediol / aldehyde dehydrogenase: CVS48_25580.
- D-Glucose 1-phosphate <=> alpha-D-Glucose 6-phosphate (R00959, EC 5.4.2.2). Catalysed by phosphomannomutase / phosphoglucomutase: CVS48_10725, CVS48_23735.
- Ethanol => Acetaldehyde. Ethanol + Ubiquinone <=> Acetaldehyde + Ubiquinol (R09479, EC 1.1.5.5). Catalysed by alcohol dehydrogenase (quinone), cytochrome c subunit: CVS48_20730.

Compounds on the reference map, across all species:
Pyruvate; Acetyl-CoA; D-Glucose; Acetate; Oxaloacetate; Thiamin diphosphate; Phosphoenolpyruvate; Acetaldehyde; D-Fructose 6-phosphate; D-Glucose 1-phosphate; Glycerone phosphate; D-Glyceraldehyde 3-phosphate; (S)-Lactate; 3-Phospho-D-glycerate; beta-D-Glucose; 3-Phospho-D-glyceroyl phosphate; alpha-D-Glucose; D-Fructose 1,6-bisphosphate; Ethanol; 2-Phospho-D-glycerate; alpha-D-Glucose 6-phosphate; 2,3-Bisphospho-D-glycerate; beta-D-Glucose 6-phosphate; Salicin; 2-(alpha-Hydroxyethyl)thiamine diphosphate; Arbutin; Arbutin 6-phosphate; Salicin 6-phosphate; Enzyme N6-(lipoyl)lysine; Enzyme N6-(dihydrolipoyl)lysine; [Dihydrolipoyllysine-residue acetyltransferase] S-acetyldihydrolipoyllysine

This pathway is Glycolysis / Gluconeogenesis - Achromobacter spanius.
KEGG pathway asw00010
Class: Metabolism > Carbohydrate metabolism

Glycolysis is the process of converting glucose into pyruvate and generating small amounts of ATP (energy) and NADH (reducing power). It is a central pathway that produces important precursor metabolites: six-carbon compounds of glucose-6P and fructose-6P and three-carbon compounds of glycerone-P, glyceraldehyde-3P, glycerate-3P, phosphoenolpyruvate, and pyruvate. Acetyl-CoA, another important precursor metabolite, is produced by oxidative decarboxylation of pyruvate. When the enzyme genes of this pathway are examined in completely sequenced genomes, the reaction steps of three-carbon compounds from glycerone-P to pyruvate form a conserved core module, which is found in almost all organisms and which sometimes contains operon structures in bacterial genomes. Gluconeogenesis is a synthesis pathway of glucose from noncarbohydrate precursors. It is essentially a reversal of glycolysis with minor variations of alternative paths.

Modules complete in this genome:
- Glycolysis, core module involving three-carbon compounds (M00002)
- Gluconeogenesis, oxaloacetate => fructose-6P (M00003)
- Pyruvate oxidation, pyruvate => acetyl-CoA (M00307)

Related pathways:
- Citrate cycle (TCA cycle); Pentose phosphate pathway; Starch and sucrose metabolism; Pyruvate metabolism; Propanoate metabolism; Carbon fixation by Calvin cycle
